One subsystem of Gut microbiome atlas model msp_0836, a genome-scale metabolic model of unclassified Muribaculaceae (metagenomic species pangenome msp_0836): 13 reactions.
The model file names no subsystems; reactions are grouped by the subsystem or pathway that their identifiers have in BiGG, VMH, KEGG or MetaCyc, so a group may be only a fragment of its pathway.

reaction | equation | compartment | EC | gene rule | PMID
5,6,7,8-Tetrahydrofolate:NAD+ oxidoreductase | NADH + H+ + Dihydrofolate -> NAD + Tetrahydrofolate | cytosol | 1.5.1.3 | - | -
dihydrofolate reductase | 2 NADP + Tetrahydrofolate -> 2 NADPH + 2 H+ + Folate | cytosol | 1.5.1.3 | - | -
5,6,7,8-Tetrahydrofolate:NAD+ oxidoreductase | 2 NAD + Tetrahydrofolate <-> 2 NADH + 2 H+ + Folate | cytosol | 1.5.1.3 | - | -
5,6,7,8-Tetrahydrofolate:NADP+ oxidoreductase | NADPH + H+ + Dihydrofolate -> NADP + Tetrahydrofolate | cytosol | 1.5.1.3 | - | -
5,10-methylenetetrahydrofolate:NADP+ oxidoreductase | NADP + 5-10-Methylenetetrahydrofolate <-> NADPH + 5-10-Methenyltetrahydrofolate | cytosol | 1.5.1.5 | - | -
5,10-Methenyltetrahydrofolate 5-hydrolase(decyclizing) | H2O + 5-10-Methenyltetrahydrofolate <-> H+ + 10-Formyltetrahydrofolate | cytosol | 3.5.4.9, 6.3.4.3 | - | -
10-Formyltetrahydrofolate:L-methionyl-tRNA N-formyltransferase | 10-Formyltetrahydrofolate + L-Methionyl-tRNA -> H+ + Tetrahydrofolate + N-Formylmethionyl-tRNA | cytosol | 2.1.2.9 | - | -
S-Aminomethyldihydrolipoylprotein:(6S)-tetrahydrofolate | H2O + 5-10-Methenyltetrahydrofolate <-> H+ + 5-Formyltetrahydrofolate | cytosol | 2.1.2.10 | - | -
5-Formyltetrahydrofolate cyclo-ligase (ADP-forming) | ATP + 5-Formyltetrahydrofolate -> ADP + Phosphate + 5-10-Methenyltetrahydrofolate | cytosol | 6.3.3.2 | - | -
rxn03005 | H2O + 5-10-Methenyltetrahydrofolate + GAR -> 2 H+ + Tetrahydrofolate + N-Formyl-GAR | cytosol | 2.1.2.2 | - | -
Dihydrofolate:NAD+ oxidoreductase | NAD + Dihydrofolate -> NADH + H+ + Folate | cytosol | 1.5.1.3 | - | -
Dihydrofolate:NADP+ oxidoreductase | NADP + Dihydrofolate -> NADPH + H+ + Folate | cytosol | 1.5.1.3 | - | -
5-methyltetrahydrofolate:NAD+ oxidoreductase | NADH + H+ + 5-10-Methylenetetrahydrofolate -> NAD + 5-Methyltetrahydrofolate | cytosol | 1.5.1.20 | - | -

Subsystem: One carbon pool by folate